A6J4G8
Organism: Rattus norvegicus (translated from human by orthology)
Identifier: A6J4G8

Regulation collected from pathway and interaction resources:
A0A0G2JSI8 regulates transcription of A6J4G8 [HTRIdb; PMID 20610535]
Foxp3 regulates transcription of A6J4G8 [HTRIdb; PMID 20554955]